A KEGG organism pathway
Organism: Maridesulfovibrio salexigens (Prokaryotes > Bacteria > Thermodesulfobacteriota > Maridesulfovibrio)
Projected from a reference pathway through KEGG orthologs, so not all of it need apply to this organism.

## Reactions
Nitrogen => Ammonia. 16 ATP + Nitrogen + 8 Reduced ferredoxin + 8 H+ + 16 H2O <=> 16 Orthophosphate + 16 ADP + 8 Oxidized ferredoxin + 2 Ammonia + Hydrogen (R05185, EC 1.18.6.1). Catalysed by nitrogenase molybdenum-iron protein alpha chain: Desal_0444; nitrogenase iron protein NifH: Desal_0447; nitrogenase molybdenum-iron protein beta chain: Desal_0443.
Nitrite => Ammonia. Ammonia + 2 H2O + 6 Ferricytochrome c <=> Nitrite + 6 Ferrocytochrome c + 6 H+ (R05712, EC 1.7.2.2). Catalysed by nitrite reductase (cytochrome c-552): Nitrite reductase (cytochrome (Desal_0750); cytochrome c nitrite reductase small subunit: Desal_0751.
Ammonia => L-Glutamine. ATP + L-Glutamate + Ammonia <=> ADP + Orthophosphate + L-Glutamine (R00253, EC 6.3.1.2). Catalysed by glutamine synthetase: Desal_2290, Desal_3792.
L-Glutamate <=> Ammonia. L-Glutamate + NADP+ + H2O <=> 2-Oxoglutarate + Ammonia + NADPH + H+ (R00248, EC 1.4.1.13, 1.4.1.4). Catalysed by glutamate dehydrogenase (NADP+): Desal_1512; glutamate synthase (NADPH) large chain: Desal_3279; glutamate synthase (NADPH) small chain: Desal_0908, Desal_3493.
L-Glutamine => L-Glutamate. 2 L-Glutamate + NADP+ <=> L-Glutamine + 2-Oxoglutarate + NADPH + H+ (R00114, EC 1.4.1.13). Catalysed by glutamate synthase (NADPH) large chain: Desal_3279; glutamate synthase (NADPH) small chain: Desal_0908, Desal_3493.
CO2 => HCO3-. HCO3- + H+ <=> CO2 + H2O (R10092, EC 4.2.1.1). Catalysed by carbonic anhydrase: Desal_3680.
Hydroxylamine => Ammonia. Ammonia + NAD+ + H2O <=> Hydroxylamine + NADH + H+ (R00143, EC 1.7.99.1). Catalysed by hydroxylamine reductase: Desal_2849.
2-Nitropropane => Nitrite. Ethylnitronate + Oxygen + Reduced FMN <=> Acetaldehyde + Nitrite + FMN + H2O (R00025, EC 1.13.12.16). Catalysed by nitronate monooxygenase: Desal_2715.

## Compounds on the reference map, across all species
Oxygen; CO2; Ammonia; L-Glutamate; Formate; L-Glutamine; Nitrite; Carbamoyl phosphate; Hydroxylamine; Nitrate; HCO3-; Formamide; Nitric oxide; Nitrogen; Nitrile; Nitrous oxide; Cyanate; Carbamate; Hydrazine; Nitroalkane

The pathway described above: Nitrogen metabolism - Maridesulfovibrio salexigens
KEGG pathway dsa00910
Class: Metabolism > Energy metabolism

The biological process of the nitrogen cycle is a complex interplay among different microorganisms catalyzing different reactions, where nitrogen is found in various oxidation states ranging from +5 in nitrate to -3 in ammonia. The core nitrogen cycle involves four reduction pathways and two oxidation pathways. Nitrogen fixation is the process of reducing atmospheric molecular nitrogen to ammonia, a biologically useful reduced form incorporated into amino acids and other vital compounds. The ability of fixing atmospheric nitrogen by the nitrogenase enzyme complex is present in restricted prokaryotes (diazotrophs). The other reduction pathways are assimilatory nitrate reduction and dissimilatory nitrate reduction both for conversion to ammonia, and denitrification. Denitrification is a respiration in which nitrate or nitrite is reduced as a terminal electron acceptor under low oxygen or anoxic conditions, producing gaseous nitrogen compounds (N2, NO and N2O) to the atmosphere. The two oxidation pathways are nitrification and anaerobic ammonium oxidation (anammox). Nitrification is the oxidation of ammonia (NH3) with oxygen into nitrite followed by the oxidation of nitrite into nitrate. The first step is performed by ammonia-oxidizing microorganisms (e.g., Nitrosomonas and Nitrosococcus) and the second step by nitrite-oxidizing microorganisms (e.g., Nitrobacter). Anammox is a biochemical process of oxidizing ammonium (NH4+) into dinitrogen gas (N2) using nitrite as an electron acceptor. It occurs in the anammoxosome, a membrane bound compartment inside the cytoplasm, of anammox bacteria (e.g., Planctomycetes).

## Modules complete in this genome
Nitrogen fixation, nitrogen => ammonia (M00175)

## Related pathways
Arginine biosynthesis; Alanine, aspartate and glutamate metabolism; Cyanoamino acid metabolism; Glyoxylate and dicarboxylate metabolism; Methane metabolism; Other carbon fixation pathways
